DTDP-L-rhamnose biosynthesis in Jannaschia aquimarina

Class: Carbohydrate biosynthesis. Proteins placed by automatic annotation (unreviewed entries).

Member: dTDP-4-dehydrorhamnose 3,5-epimerase (EC 5.1.3.13). Genes: rfbC (jaqu_26470, A0A0D1EF87)
  dTDP-4-dehydro-6-deoxy-alpha-D-glucose = dTDP-4-dehydro-beta-L-rhamnose [RHEA:16969]
Member: dTDP-4-dehydrorhamnose reductase (EC 1.1.1.133). Genes: rfbD (jaqu_26450, A0A0D1ECU5)
  dTDP-beta-L-rhamnose + NADP(+) = dTDP-4-dehydro-beta-L-rhamnose + NADPH + H(+) [RHEA:21796]
